EMBL GEMs Nocardia tenerifensis NBRC 101015: Nucleotide Salvage Pathway
Organism: Nocardia tenerifensis NBRC 101015
103 reactions and 87 genes.
The model file names no subsystems; reactions are grouped by the subsystem or pathway that their identifiers have in BiGG, VMH, KEGG or MetaCyc, so a group may be only a fragment of its pathway.

reaction | equation | compartment | EC | gene rule | PMID
Adenosine deaminase | Adenosine + H+ + H2O => Inosine + Ammonium | cytosol | 3.5.4.4 | WP_040729667.1 or WP_040732017.1 or WP_051187593.1 | -
Inosine hydrolase | H2O + Inosine => Hypoxanthine + D-Ribose | cytosol | 3.2.2.8 | WP_040734882.1 | -
Hypoxanthine dehydrogenase | H2O + Hypoxanthine + NAD+ => H+ + NADH + Xanthine | cytosol | 1.17.1.4 | WP_040741465.1 or WP_040743685.1 or (WP_040743623.1 and WP_040743624.1) | -
Purine-nucleoside phosphorylase (Xanthosine) | Phosphate + Xanthosine <=> Alpha-D-Ribose 1-phosphate + Xanthine | cytosol | 2.4.2.1 | WP_040732095.1 | -
Purine-nucleoside phosphorylase (Adenosine) | Adenosine + Phosphate <=> Adenine + Alpha-D-Ribose 1-phosphate | cytosol | 2.4.2.1 | WP_040732095.1 | -
Adenine deaminase | Adenine + H+ + H2O => Hypoxanthine + Ammonium | cytosol | 3.5.4.2 | WP_051187969.1 | -
Hypoxanthine phosphoribosyltransferase (Hypoxanthine) | Hypoxanthine + 5-Phospho-alpha-D-ribose 1-diphosphate => IMP + Diphosphate | cytosol | 2.4.2.8 | WP_040730137.1 or WP_040737805.1 | -
Purine-nucleoside phosphorylase (Inosine) | Inosine + Phosphate <=> Hypoxanthine + Alpha-D-Ribose 1-phosphate | cytosol | 2.4.2.15 | WP_040732095.1 | -
Purine-nucleoside phosphorylase (Deoxyinosine) | Deoxyinosine + Phosphate <=> 2-Deoxy-D-ribose 1-phosphate + Hypoxanthine | cytosol | 2.4.2.4 | WP_040732095.1 | -
Purine-nucleoside phosphorylase (Deoxyadenosine) | Deoxyadenosine + Phosphate <=> 2-Deoxy-D-ribose 1-phosphate + Adenine | cytosol | 2.4.2.1 | WP_040732095.1 | -
Purine-nucleoside phosphorylase (Deoxyguanosine) | Deoxyguanosine + Phosphate <=> 2-Deoxy-D-ribose 1-phosphate + Guanine | cytosol | 2.4.2.4 | WP_040732095.1 | -
Thymidine phosphorylase | Phosphate + Thymidine <=> 2-Deoxy-D-ribose 1-phosphate + Thymine | cytosol | 2.4.2.4 | WP_051186342.1 | -
Guanine deaminase | Guanine + H+ + H2O => Ammonium + Xanthine | cytosol | 3.5.4.3 | WP_040733307.1 | -
Xanthine dehydrogenase | H2O + NAD+ + Xanthine => H+ + NADH + Urate | cytosol | 1.17.1.4 | WP_040741465.1 or WP_040743685.1 or WP_083894536.1 or (WP_040743623.1 and WP_040743624.1) | -
Xanthine phosphoribosyltransferase | 5-Phospho-alpha-D-ribose 1-diphosphate + Xanthine => Diphosphate + Xanthosine 5'-phosphate | cytosol | 2.4.2.8 | WP_040737805.1 | -
Guanine phosphoribosyltransferase | Guanine + 5-Phospho-alpha-D-ribose 1-diphosphate => GMP + Diphosphate | cytosol | 2.4.2.8 | WP_040737805.1 | -
Guanylate kinase (GMP:ATP) | ATP + GMP <=> ADP + GDP | cytosol | 2.7.4.8 | WP_040736383.1 | -
Purine-nucleoside phosphorylase (Guanosine) | Guanosine + Phosphate <=> Guanine + Alpha-D-Ribose 1-phosphate | cytosol | 2.4.2.15 | WP_040732095.1 | -
Adenine phosphoribosyltransferase | Adenine + 5-Phospho-alpha-D-ribose 1-diphosphate => AMP + Diphosphate | cytosol | 2.4.2.8 | WP_083894564.1 | -
Adenylate kinase | AMP + ATP <=> 2 ADP | cytosol | 2.7.4.3 | WP_040731468.1 | -
Adentylate kinase (GTP) | AMP + GTP <=> ADP + GDP | cytosol | 2.7.4.4 | WP_040731468.1 | -
Adenylate cyclase | ATP => CAMP + Diphosphate | cytosol | 4.6.1.1 | WP_040731130.1 or WP_040734653.1 or WP_040739657.1 or WP_051186097.1 | -
3',5'-cyclic-nucleotide phosphodiesterase | CAMP + H2O => AMP + H+ | cytosol | 3.1.4.53 | WP_051187276.1 or WP_085998274.1 | -
Adenosine kinase | Adenosine + ATP => ADP + AMP + H+ | cytosol | 2.7.1.74 | WP_040733348.1 | -
ADPribose diphosphatase | ADPribose + H2O => AMP + 2 H+ + Alpha-D-Ribose 5-phosphate | cytosol | 3.6.1.13 | WP_040730607.1 or WP_040734175.1 or WP_040734298.1 or WP_040734436.1 or WP_040737560.1 or WP_040739222.1 or WP_040739231.1 | -
AMP nucleosidase | AMP + H2O => Adenine + Alpha-D-Ribose 5-phosphate | cytosol | 3.2.2.4 | WP_040735347.1 | -
Ap4A synthetase | 2 ATP + H+ => P1,P4-Bis(5'-adenosyl) tetraphosphate + Diphosphate | cytosol | 2.7.7 | WP_040730213.1 | -
Ap4A hydrolase | P1,P4-Bis(5'-adenosyl) tetraphosphate + H2O => 2 ADP + 2 H+ | cytosol | 3.6.1.41 | WP_040741606.1 or WP_083895025.1 | -
ATP amine hydrolysis (spontaneous) | ATP + H+ + H2O => ITP + Ammonium | cytosol | 3.5.4.18 | none (spontaneous) | -
Adentylate kinase (ITP) | AMP + ITP <=> ADP + IDP | cytosol | - | WP_040731468.1 | -
Nucleoside-triphosphatase (ITP) | H2O + ITP => H+ + IDP + Phosphate | cytosol | 3.6.1.5 | WP_040729512.1 or WP_040738292.1 | -
Nucleoside triphosphate pyrophosphorylase (itp) | H2O + ITP => H+ + IMP + Diphosphate | cytosol | 3.6.1.8 | WP_040732406.1 | -
Cytosine deaminase | Cytosine + H+ + H2O => Ammonium + Uracil | cytosol | 3.5.4.1 | WP_040729598.1 | -
Pyrimidine oxygenase | H+ + NADH + O2 + Uracil => NAD+ + Ureidoacrylate peracid | cytosol | - | WP_040730362.1 and WP_040730470.1 | -
Peroxyureidoacrylate hydrolase | H2O + Ureidoacrylate peracid => Carbamate + H+ + Peroxyaminoacrylate | cytosol | 3.5.1.110 | WP_040741642.1 | -
Carbamate deaminase | Carbamate + 2 H+ => CO2 + Ammonium | cytosol | 4.2.1.104 | none (spontaneous) | -
Peroxyaminoacrylate reductase | NADH + Peroxyaminoacrylate => 3-Aminoacrylate + H2O + NAD+ | cytosol | - | WP_040729578.1 or WP_040733317.1 or WP_040733450.1 | -
3-aminoacrylate hydrolase | 3-Aminoacrylate + H+ + H2O => Malonate semialdehyde + Ammonium | cytosol | 3.5.1.- | WP_040730066.1 | -
Uracil phosphoribosyltransferase | 5-Phospho-alpha-D-ribose 1-diphosphate + Uracil => Diphosphate + UMP | cytosol | 2.4.2.9 | WP_040732037.1 or WP_040736418.1 | -
5'-nucleotidase (UMP) | H2O + UMP => Phosphate + Uridine | cytosol | 3.1.3.5 | WP_040736343.1 | -
Uridine kinase  ATPUridine | ATP + Uridine => ADP + H+ + UMP | cytosol | 2.7.1.48 | WP_040735092.1 or WP_040739056.1 or WP_051186859.1 | -
UMP kinase | ATP + UMP <=> ADP + UDP | cytosol | 2.7.4.4 | WP_040734239.1 or WP_040737341.1 or WP_083895026.1 | -
Uridine kinase (GTP:Uridine) | GTP + Uridine => GDP + H+ + UMP | cytosol | 2.7.1.48 | WP_040735092.1 or WP_040739056.1 or WP_051186859.1 | -
Cytidine deaminase | Cytidine + H+ + H2O => Ammonium + Uridine | cytosol | 3.5.4.5 | WP_040732000.1 | -
ATP:cytidine 5'-phosphotransferase | ATP + Cytidine => ADP + CMP + H+ | cytosol | 2.7.1.48 | WP_040735092.1 or WP_040739056.1 or WP_051186859.1 | -
Cytidine kinase (GTP) | Cytidine + GTP => CMP + GDP + H+ | cytosol | 2.7.1.48 | WP_040735092.1 or WP_040739056.1 or WP_051186859.1 | -
Cytidylate kinase (CMP) | ATP + CMP <=> ADP + CDP | cytosol | 2.7.4.25 | WP_040734239.1 or WP_083895026.1 | -
Nucleoside-diphosphate kinase (ATP:CDP) | ATP + CDP <=> ADP + CTP | cytosol | 2.7.4.6 | WP_040732802.1 | -
Nucleoside-triphosphatase (CTP) | CTP + H2O => CDP + H+ + Phosphate | cytosol | 3.6.1.5 | WP_040729512.1 or WP_040738292.1 | -
Ribonucleoside-diphosphate reductase (CDP) | CDP + Reduced thioredoxin => DCDP + H2O + Oxidized thioredoxin | cytosol | 1.17.4.1 | WP_040733665.1 or WP_040740245.1 or (WP_040737667.1 and WP_040737688.1) | -
Cytidylate kinase (dCMP) | ATP + DCMP <=> ADP + DCDP | cytosol | 2.7.4.25 | WP_040734239.1 or WP_083895026.1 | -
Nucleoside-diphosphate kinase (ATP:dCDP) | ATP + DCDP <=> ADP + DCTP | cytosol | 2.7.4.6 | WP_040732802.1 | -
DCTP deaminase | DCTP + H+ + H2O => DUTP + Ammonium | cytosol | 3.5.4.13 | WP_040739773.1 | -
DUTP diphosphatase | DUTP + H2O => DUMP + H+ + Diphosphate | cytosol | 3.6.1.23 | WP_040730607.1 or WP_040736848.1 or WP_083894729.1 | -
5'-nucleotidase (dUMP) | DUMP + H2O => Deoxyuridine + Phosphate | cytosol | 3.1.3.89 | WP_040736343.1 | -
Deoxyuridine kinase (ATP:Deoxyuridine) | ATP + Deoxyuridine => ADP + DUMP + H+ | cytosol | 2.7.1.21 | - | -
Thymidylate synthase | DUMP + 5,10-Methylenetetrahydrofolate => 7,8-Dihydrofolate + DTMP | cytosol | 2.1.1.45 | WP_040729229.1 or WP_040739144.1 | -
DTMP kinase | ATP + DTMP <=> ADP + DTDP | cytosol | 2.7.4.9 | WP_040738312.1 or WP_083894997.1 | -
Nucleoside-diphosphate kinase (ATP:dTDP) | ATP + DTDP <=> ADP + DTTP | cytosol | 2.7.4.6 | WP_040732802.1 | -
Nucleoside triphosphate pyrophosphorylase (dttp) | DTTP + H2O => DTMP + H+ + Diphosphate | cytosol | 3.6.1.19 | WP_040730607.1 or WP_083894729.1 | -
Uridylate kinase (dUMP) | ATP + DUMP <=> ADP + DUDP | cytosol | 2.7.4.9 | WP_083894997.1 or WP_083895026.1 | -
Nucleoside-diphosphate kinase (ATP:dUDP) | ATP + DUDP <=> ADP + DUTP | cytosol | 2.7.4.6 | WP_040732802.1 | -
Nucleoside triphosphate pyrophosphorylase (dctp) | DCTP + H2O => DCMP + H+ + Diphosphate | cytosol | 3.6.1.65 | WP_040730607.1 or WP_040734603.1 or WP_040735132.1 or WP_040742662.1 or WP_083894729.1 | -
Nucleoside triphosphate pyrophosphorylase (ctp) | CTP + H2O => CMP + H+ + Diphosphate | cytosol | 3.6.1.8 | WP_040734603.1 or WP_040735132.1 or WP_040742662.1 or WP_083894729.1 | -
Deoxyadenosine deaminase | Deoxyadenosine + H+ + H2O => Deoxyinosine + Ammonium | cytosol | 3.5.4.4 | WP_040729667.1 or WP_051187593.1 | -
Diguanylate cyclase | 2 GTP => 2 Diphosphate + Cyclic diguanosine monophosphate | cytosol | - | WP_040730865.1 or WP_040732469.1 or WP_040732664.1 or WP_040733740.1 or WP_040738983.1 or WP_051186426.1 or WP_085998252.1 | -
GTP diphosphohydrolase | GTP + 2 H2O => GMP + 2 H+ + 2 Phosphate | cytosol | 3.6.1.5 | WP_063713370.1 | -
GTP amine hydrolysis (spontaneous) | GTP + H+ + H2O => Ammonium + XTP | cytosol | - | none (spontaneous) | -
Nucleoside triphosphate pyrophosphorylase (xtp) | H2O + XTP => H+ + Diphosphate + Xanthosine 5'-phosphate | cytosol | 3.6.1.66 | WP_040732406.1 | -
Guanylate cyclase | GTP => 3',5'-Cyclic GMP + Diphosphate | cytosol | 4.6.1.2 | WP_040734653.1 | -
3',5'-cyclic-nucleotide phosphodiesterase | 3',5'-Cyclic GMP + H2O => GMP + H+ | cytosol | 3.1.4.35 | WP_085998274.1 | -
Linear diguanylate phosphodiesterase | H2O + 5-Phosphoguanylyl(3->5)guanosine => 2 GMP + H+ | cytosol | - | - | -
Nucleoside-diphosphate kinase (ATP:GDP) | ATP + GDP <=> ADP + GTP | cytosol | 2.7.4.6 | WP_040732802.1 | -
Nucleoside-diphosphate kinase (ATP:UDP) | ATP + UDP <=> ADP + UTP | cytosol | 2.7.4.6 | WP_040732802.1 | -
Nucleoside triphosphate pyrophosphorylase (utp) | H2O + UTP => H+ + Diphosphate + UMP | cytosol | 3.6.1.8 | WP_083894729.1 | -
Nicotinate-nucleotide adenylyltransferase | ATP + H+ + Nicotinate D-ribonucleotide <=> Deamino-NAD+ + Diphosphate | cytosol | 2.7.7.18 | WP_040732870.1 or WP_040734436.1 | -
5'-nucleotidase (XMP) | H2O + Xanthosine 5'-phosphate => Phosphate + Xanthosine | periplasm | 3.1.3.5 | WP_083894956.1 | -
5'-nucleotidase (IMP) | H2O + IMP => Inosine + Phosphate | periplasm | 3.1.3.5 | WP_083894956.1 | -
5'-nucleotidase (UMP) | H2O + UMP => Phosphate + Uridine | periplasm | 3.1.3.5 | WP_083894956.1 | -
5'-nucleotidase (dCMP) | DCMP + H2O => Deoxycytidine + Phosphate | periplasm | 3.1.3.89 | WP_083894956.1 | -
5'-nucleotidase (CMP) | CMP + H2O => Cytidine + Phosphate | periplasm | 3.1.3.91 | WP_083894956.1 | -
5'-nucleotidase (dTMP) | DTMP + H2O => Phosphate + Thymidine | periplasm | 3.1.3.89 | WP_083894956.1 | -
5'-nucleotidase (dAMP) | DAMP + H2O => Deoxyadenosine + Phosphate | periplasm | 3.1.3.89 | WP_083894956.1 | -
5'-nucleotidase (AMP) | AMP + H2O => Adenosine + Phosphate | periplasm | 3.1.3.5 | WP_083894956.1 | -
5'-nucleotidase (dGMP) | DGMP + H2O => Deoxyguanosine + Phosphate | periplasm | 3.1.3.89 | WP_083894956.1 | -
5'-nucleotidase (GMP) | GMP + H2O => Guanosine + Phosphate | periplasm | 3.1.3.5 | WP_083894956.1 | -
Nucleoside-triphosphatase (GTP) | GTP + H2O => GDP + H+ + Phosphate | cytosol | 3.6.5.6 | WP_040729512.1 or WP_040738292.1 | -
Nucleoside triphosphate pyrophosphorylase (gtp) | GTP + H2O => GMP + H+ + Diphosphate | cytosol | 3.6.1.8 | WP_040734603.1 or WP_040735225.1 or WP_040741295.1 or WP_083894729.1 | -
Nucleoside triphosphate pyrophosphorylase (atp) | ATP + H2O => AMP + H+ + Diphosphate | cytosol | 3.6.1.8 | WP_083894729.1 | -
Nucleoside triphosphate tripolyhydrolase | GTP + H2O => Guanosine + Inorganic triphosphate | cytosol | - | WP_040733026.1 | -
Ribonucleoside-diphosphate reductase (ADP) | ADP + Reduced thioredoxin => DADP + H2O + Oxidized thioredoxin | cytosol | 1.17.4.1 | WP_040733665.1 or WP_040740245.1 | -
Deoxyadenylate kinase | ATP + DAMP <=> ADP + DADP | cytosol | 2.7.4.3 | WP_040740232.1 | -
Nucleoside-diphosphate kinase (ATP:dADP) | ATP + DADP <=> ADP + DATP | cytosol | 2.7.4.6 | WP_040732802.1 | -
Nucleoside triphosphate pyrophosphorylase (datp) | DATP + H2O => DAMP + H+ + Diphosphate | cytosol | 3.6.1.19 | WP_040739231.1 or WP_051187802.1 or WP_083894729.1 | -
Ribonucleoside-diphosphate reductase (GDP) | GDP + Reduced thioredoxin => DGDP + H2O + Oxidized thioredoxin | cytosol | 1.17.4.1 | WP_040733665.1 or WP_040740245.1 or (WP_040737667.1 and WP_040737688.1) | -
Deoxyguanylate kinase (dGMP:ATP) | ATP + DGMP <=> ADP + DGDP | cytosol | 2.7.4.8 | WP_040736383.1 | -
Nucleoside-diphosphate kinase (ATP:dGDP) | ATP + DGDP <=> ADP + DGTP | cytosol | 2.7.4.6 | WP_040732802.1 | -
Nucleoside triphosphate pyrophosphorylase (dgtp) | DGTP + H2O => DGMP + H+ + Diphosphate | cytosol | 3.6.1.19 | WP_040734603.1 or WP_040735225.1 or WP_040741295.1 or WP_083894729.1 | -
Nucleoside triphosphate tripolyhydrolase | DGTP + H2O => Deoxyguanosine + Inorganic triphosphate | cytosol | 3.1.5.1 | WP_040733026.1 | -
Ribonucleoside-diphosphate reductase (UDP) | Reduced thioredoxin + UDP => DUDP + H2O + Oxidized thioredoxin | cytosol | 1.17.4.1 | WP_040733665.1 or WP_040740245.1 | -
Ribonucleoside-triphosphate reductase (ATP) (flavodoxin) | ATP + Flavodoxin (reduced) - obsolete => DATP + H2O + Flavodoxin (oxidized) - obsolete | cytosol | - | - | -
Ribonucleoside-triphosphate reductase (GTP) (flavodoxin) | GTP + Flavodoxin (reduced) - obsolete => DGTP + H2O + Flavodoxin (oxidized) - obsolete | cytosol | - | - | -
Thymidine kinase (ATP:thymidine) | ATP + Thymidine => ADP + DTMP + H+ | cytosol | 2.7.1.21 | - | -